Methylglyoxal degradation in Caballeronia glathei

Class: Secondary metabolite metabolism. Proteins placed by automatic annotation (unreviewed entries).

Sub-pathway: (R)-lactate from methylglyoxal
Step 1 of 2: lactoylglutathione lyase (EC 4.4.1.5). Genes: BG61_23785 (A0A069PJ12)
  (R)-S-lactoylglutathione = methylglyoxal + glutathione [RHEA:19069]
Step 2 of 2: hydroxyacylglutathione hydrolase (EC 3.1.2.6). Genes: gloB (BG61_02340, A0A069Q080)
  an S-(2-hydroxyacyl)glutathione + H2O = a 2-hydroxy carboxylate + glutathione + H(+) [RHEA:21864]
